Murein Biosynthesis in Geobacter bemidjiensis Bem
Subsystem of EMBL GEMs Geobacter bemidjiensis Bem, a genome-scale metabolic model of Geobacter bemidjiensis Bem. It holds 11 reactions and 8 genes.
The model file names no subsystems; reactions are grouped by the subsystem or pathway that their identifiers have in BiGG, VMH, KEGG or MetaCyc, so a group may be only a fragment of its pathway.

- H2O + Two linked disacharide pentapeptide and tripeptide murein units (uncrosslinked, middle of chain) → D-Alanine + Two linked disacharide tetrapeptide and tripeptide murein units (uncrosslinked, middle of chain) in the periplasm. Murein D,D-carboxypeptidase (murein5p3p) (periplasm) (EC 3.4.16.4), encoded by WP_012529411.1 or WP_049762694.1.
- 2 Undecaprenyl-diphospho-N-acetylmuramoyl-(N-acetylglucosamine)-L-ala-D-glu-meso-2,6-diaminopimeloyl-D-ala-D-ala [cytosol] → 2 H+ [cytosol] + 2 Undecaprenyl diphosphate [cytosol] + Two linked disacharide pentapeptide murein units (uncrosslinked, middle of chain) [periplasm]. Murein polymerizing transglycosylase, encoded by WP_012528628.1 or WP_012528921.1 or WP_012531931.1.
- Two linked disacharide pentapeptide murein units (uncrosslinked, middle of chain) → D-Alanine + Two disacharide linked murein units, pentapeptide crosslinked tetrapeptide (A2pm->D-ala) (middle of chain) in the periplasm. Murein crosslinking transpeptidase 1A:(A2pm->D-ala) (periplasm), encoded by WP_012529015.1 or WP_012530891.1.
- H2O + Two disacharide linked murein units, pentapeptide crosslinked tetrapeptide (A2pm->D-ala) (middle of chain) → D-Alanine + Two disacharide linked murein units, tetrapeptide corsslinked tetrapeptide (A2pm->D-ala) (middle of chain) in the periplasm. Murein D,D-carboxypeptidase (murein5px4p) (periplasm) (EC 3.4.16.4), encoded by WP_012529411.1 or WP_049762694.1.
- Two linked disacharide pentapeptide murein units (uncrosslinked, middle of chain) → D-Alanyl-D-alanine + Two disacharide linked murein units, pentapeptide corsslinked tripeptide (A2pm->A2pm) (middle of chain) in the periplasm. Murein crosslinking transpeptidase 1B:(A2pm->A2pm) (periplasm), encoded by WP_012529015.1 or WP_012530891.1.
- H2O + Two disacharide linked murein units, pentapeptide corsslinked tripeptide (A2pm->A2pm) (middle of chain) → D-Alanyl-D-alanine + Two disacharide linked murein units, tripeptide crosslinked tripeptide (A2pm->A2pm) (middle of chain) in the periplasm. Murein L,D-carboxypeptidase (murein5px3p) (periplasm) (EC 3.4.17.13), no gene assigned.
- H2O + Two linked disacharide pentapeptide murein units (uncrosslinked, middle of chain) → D-Alanine + Two linked disacharide pentapeptide and tetrapeptide murein units (uncrosslinked, middle of chain) in the periplasm. Murein D,D-carboxypeptidase (murein5p5p) (periplasm) (EC 3.4.16.4), encoded by WP_012529411.1 or WP_049762694.1.
- H2O + Two linked disacharide pentapeptide and tetrapeptide murein units (uncrosslinked, middle of chain) → D-Alanine + Two linked disacharide tetrapeptide murein units (uncrosslinked, middle of chain) in the periplasm. Murein D,D-carboxypeptidase (murein5p4p) (periplasm) (EC 3.4.16.4), encoded by WP_012529411.1 or WP_049762694.1.
- Undecaprenyl-diphospho-N-acetylmuramoyl-(N-acetylglucosamine)-L-ala-D-glu-meso-2,6-diaminopimeloyl-D-ala-D-ala [cytosol] + Two linked disacharide pentapeptide murein units (uncrosslinked, middle of chain) [periplasm] → H+ [cytosol] + Undecaprenyl diphosphate [cytosol] + Three linked disacharide pentapeptide murein units (uncrosslinked, middle of chain) [periplasm]. Murein polymerizing transglycosylase 2 (three linked units), encoded by WP_012528519.1.
- Three linked disacharide pentapeptide murein units (uncrosslinked, middle of chain) → 2 D-Alanine + Three disacharide linked murein units (pentapeptide crosslinked tetrapeptide (A2pm->D-ala) tetrapeptide corsslinked tetrapeptide (A2pm->D-ala)) (middle of chain) in the periplasm. Murein crosslinking transpeptidase 1A:(A2pm->D-ala) (periplasm), encoded by WP_012529015.1 or WP_012530891.1.
- H2O + Three disacharide linked murein units (pentapeptide crosslinked tetrapeptide (A2pm->D-ala) tetrapeptide corsslinked tetrapeptide (A2pm->D-ala)) (middle of chain) → D-Alanine + Three disacharide linked murein units (tetrapeptide crosslinked tetrapeptide (A2pm->D-ala) & tetrapeptide corsslinked tetrapeptide (A2pm->D-ala)) (middle of chain) in the periplasm. Murein D,D-carboxypeptidase (murein5px4px4p) (periplasm) (EC 3.4.16.4), encoded by WP_012529411.1 or WP_049762694.1.